Organism: Propionibacterium freudenreichii subsp. shermanii CIRM-BIA1. Proteins placed by automatic annotation (unreviewed entries).

Sub-pathway: D-ribose 5-phosphate from beta-D-ribopyranose
Step 2 of 2: ribokinase (EC 2.7.1.15). Genes: rbsK (PFREUD_03250, D7GID4)
  D-ribose + ATP = D-ribose 5-phosphate + ADP + H(+) [RHEA:13697]

Pathway: D-ribose degradation (carbohydrate metabolism) in Propionibacterium freudenreichii subsp. shermanii CIRM-BIA1.
